Gut microbiome atlas model msp_0953, a genome-scale metabolic model of unclassified Gemmiger (metagenomic species pangenome msp_0953): subsystems with one or two reactions
The model file names no subsystems; reactions are grouped by the subsystem or pathway that their identifiers have in BiGG, VMH, KEGG or MetaCyc, so a group may be only a fragment of its pathway.

- H2O + PPi → 2 Phosphate + 2 H+ in the cytosol. Pyrophosphate phosphohydrolase (EC 3.6.1.1), no gene assigned.
Subsystem: (aminomethyl)phosphonate degradation

- 2 O2- → O2 + H2O2 in the cytosol. Superoxide:superoxide oxidoreductase (EC 1.15.1.1), no gene assigned.
Subsystem: superoxide radicals degradation

- UTP + Glucose-1-phosphate ⇌ PPi + UDP-glucose in the cytosol. UTP:alpha-D-glucose-1-phosphate uridylyltransferase (EC 2.7.7.9), no gene assigned.
- H2O + 2 NAD + UDP-glucose → 2 NADH + 3 H+ + UDPglucuronate in the cytosol. UDPglucose:NAD+ oxidoreductase (EC 1.1.1.22), no gene assigned.
Subsystem: Pentose and glucuronate interconversions

- H2O + Glucose-1-phosphate → Phosphate + D-Glucose + H+ in the cytosol. D-Glucose-1-phosphate phosphohydrolase (EC 3.1.3.10), no gene assigned.
Subsystem: glucose and glucose-1-phosphate degradation

- L-Alanine ⇌ D-Alanine in the cytosol. L-Alanine racemase (EC 5.1.1.1), no gene assigned.
- ATP + 2 D-Alanine → ADP + Phosphate + H+ + Ala-Ala in the cytosol. D-AlanineD-Alanine ligase (ADP-forming) (EC 6.3.2.4), no gene assigned.
Subsystem: D-Alanine metabolism

- HMG-CoA ⇌ Acetyl-CoA + Acetoacetate in the cytosol. (S)-3-Hydroxy-3-methylglutaryl-CoA acetoacetate-lyase (EC 4.1.3.4), no gene assigned.
- Succinyl-CoA + Acetoacetate ⇌ Succinate + Acetoacetyl-CoA in the cytosol. Succinyl-CoA:3-oxo-acid CoA-transferase (EC 2.8.3.5), no gene assigned.
Subsystem: Synthesis and degradation of ketone bodies

- L-Lysine + H+ → CO2 + Cadaverine in the cytosol. L-Lysine carboxy-lyase (EC 4.1.1.18), no gene assigned.
- Glycine + 4-Trimethylammoniobutanal ⇌ 3-Hydroxy-N6,N6,N6-trimethyl-L-lysine in the cytosol. 5,10-Methylenetetrahydrofolate:glycine hydroxymethyltransferase (EC 2.1.2.1, 4.1.2.-), no gene assigned.
Subsystem: Lysine degradation

- MTTL + O-Acetyl-L-homoserine → Acetate + L-Methionine + H+ in the cytosol. O-Acetyl-L-homoserine acetate-lyase (adding methanethiol) (EC 2.5.1.49, 4.2.99.10), no gene assigned.
Subsystem: S-methyl-5-thio-alpha-D-ribose 1-phosphate degradation II

- ATP + L-Lysine + beta-Alanine → PPi + AMP + beta-Alanyl-L-lysine in the cytosol. L-Lysine:beta-alanine ligase (AMP-forming) (EC 6.3.2.11), no gene assigned.
- ATP + L-Arginine + beta-Alanine → PPi + AMP + beta-Alanyl-L-arginine in the cytosol. L-Arginine:beta-alanine ligase (AMP-forming) (EC 6.3.2.11), no gene assigned.
Subsystem: beta-Alanine metabolism

- Phosphoenolpyruvate + Glycerone → Pyruvate + Glycerone-phosphate in the cytosol. Phosphoenolpyruvate:glycerone phosphotransferase (EC 2.7.1.121), no gene assigned.
Subsystem: glycerol degradation V

- H2O + Choline sulfate → Sulfate + H+ + Choline in the cytosol. Choline sulfate sulfohydrolase (EC 3.1.6.6), no gene assigned.
Subsystem: choline-O-sulfate degradation

- D-fructose-6-phosphate + Glyceraldehyde3-phosphate ⇌ D-Xylulose5-phosphate + D-Erythrose4-phosphate in the cytosol. D-Fructose 6-phosphate:D-glyceraldehyde-3-phosphate glycolaldehyde (EC 2.2.1.1), no gene assigned.
- Sedoheptulose 1,7-bisphosphate ⇌ Glycerone-phosphate + D-Erythrose4-phosphate in the cytosol. Sedoheptulose 1,7-bisphosphate D-glyceraldehyde-3-phosphate-lyase (EC 4.1.2.13), no gene assigned.
Subsystem: Carbon fixation in photosynthetic organisms

- CoA + 3-Oxohexanoyl-CoA → Acetyl-CoA + Butyryl-CoA in the cytosol. Acetyl-CoA:acetyl-CoA C-acetyltransferase (EC 2.3.1.9, 2.3.1.16), no gene assigned.
- H2O + Palmitoyl-CoA → CoA + H+ + Palmitate in the cytosol. Palmitoyl-CoA hydrolase (EC 3.1.2.2, 3.1.2.22), no gene assigned.
Subsystem: Fatty acid elongation

- H2O + Inositol 1-phosphate → Phosphate + H+ + L-Inositol in the cytosol. myo-Inositol 1-phosphate phosphahydrolase (EC 3.1.3.25), no gene assigned.
- H2O + Inositol 4-phosphate → Phosphate + H+ + L-Inositol in the cytosol. myo-Inositol 4-phosphate phosphahydrolase (EC 3.1.3.25), no gene assigned.
Subsystem: Inositol phosphate metabolism

- H2O + Benzoyl phosphate → Phosphate + 2 H+ + Benzoate in the cytosol. Benzoyl phosphate phosphohydrolase (EC 3.6.1.7), no gene assigned.
- 2 H2O + Cyanobenzene ⇌ NH3 + Benzoate in the cytosol. Nitrile aminohydrolase (EC 3.5.5.1), no gene assigned.
Subsystem: Aminobenzoate degradation

- UDP-galactose + Undecaprenylphosphate ⇌ UMP + alpha-D-Galactosyl-diphosphoundecaprenol in the cytosol. UDP galactose:undecaprenyl-phosphate galactose phosphotransferase (EC 2.7.8.6), no gene assigned.
Subsystem: succinoglycan biosynthesis

- ATP + Sedoheptulose7-phosphate → ADP + Sedoheptulose 1,7-bisphosphate in the cytosol. ATP:Sedoheptulose 7-phosphate 1-phosphotransferase (EC 2.7.1.11), no gene assigned.
Subsystem: sedoheptulose bisphosphate bypass

- Pyruvate + L-Aspartate4-semialdehyde → 2 H2O + H+ + Dihydrodipicolinate in the cytosol. L-Aspartate-4-semialdehyde hydro-lyase (adding pyruvate and (EC 4.2.1.52), no gene assigned.
Subsystem: L-lysine biosynthesis I

- Succinyl-CoA + Itaconate ⇌ Succinate + Itaconyl-CoA in the cytosol. Succinyl-CoA:citramalate CoA-transferase (EC 2.8.3.7), no gene assigned.
Subsystem: C5-Branched dibasic acid metabolism

- ATP + CoA + H+ + 4-Hydroxyphenylacetate → PPi + AMP + 4-Hydroxyphenylacetyl-CoA in the cytosol. 4-Hydroxyphenylacetate:CoA ligase (AMP-forming) (EC 6.2.1.30, 6.2.1.-), no gene assigned.
- NADH + H+ + 3,4-Dihydroxymandelaldehyde → NAD + 3,4-Dihydroxyphenylethyleneglycol in the cytosol. 3,4-Dihydroxyphenylethyleneglycol:NAD+ oxidoreductase (EC 1.1.1.1), no gene assigned.
Subsystem: Tyrosine metabolism

- 2 H2O + 3-Indoleacetonitrile ⇌ NH3 + Indoleacetate in the cytosol. 3-Indoleacetonitrile aminohydrolase (EC 3.5.5.1), no gene assigned.
Subsystem: Tryptophan metabolism

- CTP + KDO → PPi + CMP-KDO in the cytosol. CTP:3-deoxy-D-manno-octulosonate cytidylyltransferase (EC 2.7.7.38), no gene assigned.
Subsystem: Lipopolysaccharide biosynthesis

- O-Acetyl-L-serine + Selenide ⇌ Acetate + H+ + Selenocysteine in the cytosol. O3-Acetyl-L-serine acetate-lyase (adding hydrogen sulfide) (EC 2.5.1.47), no gene assigned.
Subsystem: superpathway of seleno-compound metabolism

- H2O + Leukotriene C4 ⇌ L-Glutamate + LTD4 in the cytosol. (5-Glutamyl)-peptide:amino-acid 5-glutamyltransferase (EC 2.3.2.2), no gene assigned.
Subsystem: arachidonate metabolites biosynthesis

- H2O + GM4 → Neu5Ac + Cerebroside in the cytosol. Acylneuraminyl hydrolase (EC 3.2.1.18), no gene assigned.
Subsystem: Sphingolipid metabolism

- H2O + NADP + 2,4-Diaminopentanoate ⇌ NADPH + NH3 + H+ + 2-Amino-4-oxopentanoate in the cytosol. D-threo-2,4-diaminopentanoate:NADP+ oxidoreductase(phosphorylating) (EC 1.2.1.12, 1.4.1.12), no gene assigned.
Subsystem: D-Arginine and D-ornithine metabolism

- 2-Oxoglutarate + dTDP-4-amino-4,6-dideoxy-D-galactose → L-Glutamate + dTDP-4-oxo-6-deoxy-D-glucose in the cytosol. dTDP-4-amino-4,6-dideoxy-D-galactose:2-oxoglutarate aminotransferase (EC 2.6.1.59, 2.6.1.33), no gene assigned.
- UDP-N-acetylglucosamine + Undecaprenylphosphate ⇌ UMP + Undecaprenyl diphospho N-acetyl-glucosamine in the cytosol. UDP-N-acetylglucosamine:undecaprenylphosphate N-acetylglucosamine -1-phosphate transferase (EC 2.7.8.33), no gene assigned.
Subsystem: enterobacterial common antigen biosynthesis

- 3 H2O + 7,8-Dihydroneopterin 3'-triphosphate → 3 Phosphate + 3 H+ + Dihydroneopterin in the cytosol. 2-Amino-4-hydroxy-6-(erythro-1,2,3-trihydroxypropyl) (EC 3.1.3.1), no gene assigned.
Subsystem: Folate biosynthesis

- H2O + Chloroacetic acid ⇌ H+ + Cl- + Glycolate in the cytosol. Chloroacetic acid halidohydrolase (EC 3.8.1.2, 3.8.1.3), no gene assigned.
Subsystem: Chlorocyclohexane and chlorobenzene degradation

- Acetyl-CoA + Acrylate ⇌ Acetate + Acrylyl-CoA in the cytosol. rxn03799 (EC 2.8.3.12), no gene assigned.
- NH3 + PACT → 2 H2O + H+ + Benzyl cyanide in the cytosol. phenylacetonitrile aminohydrolase (EC 3.5.5.1), no gene assigned.
Subsystem: Styrene degradation

- NADPH + H+ + Acetoacetyl-CoA → NADP + 3-Hydroxybutanoyl-CoA in the cytosol. (S)-3-Hydroxybutanoyl-CoA:NADP+ oxidoreductase (EC 1.1.1.157), no gene assigned.
Subsystem: acetyl-CoA fermentation to butanoate II

- ribose-5-phosphate + Aminofructose 6-phosphate → Sedoheptulose7-phosphate + Iminoerythrose 4-phosphate in the cytosol. sedoheptulose-7-phosphate:D-glyceraldehyde-3-phosphate (EC 2.2.1.1), no gene assigned.
Subsystem: Biosynthesis of ansamycins

- Isochorismate → Pyruvate + SALC in the cytosol. rxn04454 (EC 4.1.99.-), no gene assigned.
Subsystem: Biosynthesis of siderophore group nonribosomal peptides

- H+ + Pyridoxamine phosphate + dTDP 1-ester with (6R)-5,6-dihydro-4-hydroxy-6-methyl-5-oxo-2H-pyran ⇌ Pyridoxal phosphate + dTDP-3-amino-2,3,6-trideoxy-D-threo-hexopyranos-4-ulose in the cytosol. rxn04480, no gene assigned.
Subsystem: Biosynthesis of vancomycin group antibiotics

- Acetate + Quinol → H2O + 4-Hydroxyphenylacetate in the cytosol. aryl-ester hydrolase (EC 3.1.1.2), no gene assigned.
Subsystem: Bisphenol degradation

- NADH + H+ + 1-Naphthaldehyde → NAD + 1-Naphthalenemethanol in the cytosol. alcohol:NAD+ oxidoreductase (EC 1.1.1.1), no gene assigned.
- NADH + H+ + 2-Naphthaldehyde → NAD + (2-Naphthyl)methanol in the cytosol. alcohol:NAD+ oxidoreductase (EC 1.1.1.1), no gene assigned.
Subsystem: Naphthalene degradation

- GDP-4-dehydro-D-rhamnose ⇌ GDP-4-keto-6-L-deoxygalactose in the cytosol. rxn04865 (EC 1.1.1.271), no gene assigned.
Subsystem: colanic acid building blocks biosynthesis

- S-Adenosyl-homocysteine + H+ + Precorrin 2 → S-Adenosyl-L-methionine + Precorrin 1 in the cytosol. S-adenosyl-L-methionine:precorrin-1 C-methyltransferase (EC 2.1.1.107), no gene assigned.
- S-Adenosyl-homocysteine + H+ + Precorrin 1 → S-Adenosyl-L-methionine + UroporphyrinogenIII in the cytosol. S-adenosyl-L-methionine:uroporphyrinogen-III C-methyltransferase (EC 2.1.1.107), no gene assigned.
Subsystem: adenosylcobalamin biosynthesis II (aerobic)

- ATP + CoA + H+ + Myristic acid → PPi + AMP + Myristoyl-CoA in the cytosol. fatty-acid--CoA ligase (tetradecanoate) (EC 6.2.1.3), no gene assigned.
Subsystem: long-chain fatty acid activation

- GDP-mannose + Dolichyl phosphate ⇌ GDP + Dolichyl phosphate D-mannose in the cytosol. GDPmannose:dolichyl-phosphate O-beta-D-mannosyltransferase (EC 2.4.1.83), no gene assigned.
Subsystem: N-Glycan biosynthesis

- S-Ribosylhomocysteine → Homocysteine + 4-5-dihydroxy-2-3-pentanedione in the cytosol. S-(5-deoxy-D-ribos-5-yl)-L-homocysteine homocysteine-lyase (EC 4.4.1.21), no gene assigned.
Subsystem: S-adenosyl-L-methionine cycle I

- Acyl-CoA + 1-Alkyl-sn-glycero-3-phosphate → CoA + 2-Acyl-1-alkyl-sn-glycero-3-phosphate in the cytosol. Acetyl-CoA:1-alkyl-sn-glycero-3-phosphate 2-O-acetyltransferase (EC 2.3.1.51), no gene assigned.
Subsystem: Ether lipid metabolism

- H2O + GM2 → N-Acetyl-D-chondrosamine + GM3 in the cytosol. N-Acetyl-D-galactosaminyl-(N-acetylneuraminyl)-D-galactosyl-D- (EC 3.2.1.52), no gene assigned.
Subsystem: Glycosphingolipid biosynthesis - ganglio series

- 2 ATP + NH3 + H2CO3 → 2 ADP + Phosphate + H+ + Carbamoylphosphate in the cytosol. rxn07456 (EC 6.3.5.5), no gene assigned.
Subsystem: UREA CYCLE

- H2O + Ala-Ala ⇌ 2 D-Alanine in the cytosol. D-Ala-D-Ala dipeptidase (EC 3.4.13.22, 3.4.17.14), no gene assigned.
Subsystem: vancomycin resistance I

- H2O + L-Galactose 1-phosphate → Phosphate + H+ + L-Galactose in the cytosol. rxn07489 (EC 3.1.3.-), no gene assigned.
Subsystem: Ascorbate and aldarate metabolism

- NADH + H+ + (2E)-Hexadecenoyl-[acp] → NAD + Palmitoyl-ACP in the cytosol. enoyl-[acyl-carrier-protein] reductase (NADH) (n-C16:0) (EC 1.3.1.9), no gene assigned.
Subsystem: superpathway of fatty acid biosynthesis II (plant)

- NADPH + H+ + 2-Aceto-2-hydroxybutanoate → NADP + 2,3-Dihydroxy-3-methylvalerate in the cytosol. ketol-acid reductoisomerase (2-Acetolactate) (EC 1.1.1.86), no gene assigned.
Subsystem: superpathway of branched chain amino acid biosynthesis

- Glycerol-3-phosphate + strcoa → CoA + 1-octadecanoyl-sn-glycerol 3-phosphate in the cytosol. stearoyl-glycerol-3-phosphate O-acyltransferase (EC 2.3.1.15), no gene assigned.
Subsystem: superpathway of phospholipid biosynthesis I (bacteria)

- ATP + fructoselysine → ADP + Fructoselysine 6-phosphate in the cytosol. rxn11510 (EC 2.7.1.-), no gene assigned.
Subsystem: fructoselysine and psicoselysine degradation

- Leukotriene C4 + Amino acid ⇌ LTD4 + 5-L-Glutamyl amino acid in the cytosol. (5-Glutamyl)-peptide:amino-acid 5-glutamyltransferase (EC 2.3.2.2), no gene assigned.
Subsystem: Arachidonic acid metabolism

- Acetyl-CoA + Demethylphosphinothricin ⇌ CoA + N-Adpt in the cytosol. acetyl-CoA:demethylphosphinothricin N-acetyltransferase (EC 2.3.1.-, 2.3.1.183), no gene assigned.
Subsystem: Phosphonate and phosphinate metabolism

- H2O + O2 + S-Sulfanylglutathione → GSH + Sulfite in the cytosol. S-sulfanylglutathione:oxygen oxidoreductase (EC 1.13.11.18), no gene assigned.
Subsystem: sulfide oxidation III (persulfide dioxygenase)

- NAD + trans-3-Chloro-2-propene-1-ol ⇌ NADH + H+ + 3-Chloroallyl aldehyde in the cytosol. trans-3-Chloro-2-propene-1-ol:NAD+ oxidoreductase (EC 1.1.1.1), no gene assigned.
- NAD + cis-3-Chloro-2-propene-1-ol ⇌ NADH + H+ + cis-3-Chloroallyl aldehyde in the cytosol. cis-3-Chloro-2-propene-1-ol:NAD+ oxidoreductase (EC 1.1.1.1), no gene assigned.
Subsystem: Chloroalkane and chloroalkene degradation

- NADP + L-Sorbosonate ⇌ NADPH + H+ + 2,5-diketo-D-gluconate in the cytosol. 2-dehydro-L-idonate:NADP+ 5-oxidoreductase (EC 1.1.1.274), no gene assigned.
Subsystem: ketogluconate metabolism

- ADP [cytosol] + Phosphate [cytosol] + 4 H+ [extracellularC] → H2O [cytosol] + ATP [cytosol] + 3 H+ [cytosol]. ATP synthase (four protons for one ATP) (periplasm) (EC 3.6.3.14, 7.1.2.2), no gene assigned.
Subsystem: ATP biosynthesis

- ADP + Phosphate + Isovaleryl-CoA → ATP + CoA + Isovaleric acid in the cytosol. 4-Methyl-2-oxopentanoate:NAD+ oxidoreductase (EC 1.2.1.25), no gene assigned.
Subsystem: L-leucine degradation I